A KEGG organism pathway
Organism: Condylostylus longicornis (Eukaryotes > Animals > Insects > Diptera)
The steps and any description are KEGG's general ones. This genome's genes are matched to them by orthology.

Genes:
* Prp5 (129610169): probable ATP-dependent RNA helicase DDX46 [K12811; EC 5.6.2.7]
* Hel25E (129608708): ATP-dependent RNA helicase WM6 [K12812; EC 5.6.2.7]
* l(2)37Cb (129608866): pre-mRNA-splicing factor ATP-dependent RNA helicase DHX16 isoform X1 [K12813; EC 5.6.2.6]
* 129616893: LOW QUALITY PROTEIN: uncharacterized protein LOC129616893 [K12813; EC 5.6.2.6]
* l(1)G0007 (129613644): pre-mRNA-splicing factor ATP-dependent RNA helicase PRP16 isoform X1 [K12815; EC 5.6.2.6]
* 129617831: LOW QUALITY PROTEIN: uncharacterized protein LOC129617831 [K12815; EC 5.6.2.6]
* 129611877: pre-mRNA-processing factor 17 [K12816]
* 129618241: pre-mRNA-splicing factor 18-like [K12817]
* Prp18 (129611115): pre-mRNA-splicing factor 18 [K12817]
* pea (129616076): ATP-dependent RNA helicase DHX8 [K12818; EC 5.6.2.6]
* 129617700: LOW QUALITY PROTEIN: ATP-dependent RNA helicase dhx8-like [K12818; EC 5.6.2.6]
* Slu7 (129609006): pre-mRNA-splicing factor Slu7 [K12819]
* 129617722: pre-mRNA-splicing factor SLU7-like [K12819]
* Dhx15 (129614848): ATP-dependent RNA helicase DHX15 homolog [K12820; EC 5.6.2.6]
* SmB (129618564): small nuclear ribonucleoprotein-associated protein B [K11086]
* SmD1 (129610321): probable small nuclear ribonucleoprotein Sm D1 [K11087]
* SmD2 (129611814): probable small nuclear ribonucleoprotein Sm D2 [K11096]
* SmD3 (129616956): small nuclear ribonucleoprotein Sm D3 [K11088]
* 129605948: probable small nuclear ribonucleoprotein E [K11097]
* 129612617: probable small nuclear ribonucleoprotein E [K11097]
* SmF (129608395): small nuclear ribonucleoprotein F [K11098]
* SNRPG (129607746): probable small nuclear ribonucleoprotein G [K11099]
* snRNP-U1-70K (129609549): U1 small nuclear ribonucleoprotein 70 kDa [K11093]
* snRNP-U1-C (129609075): U1 small nuclear ribonucleoprotein C [K11095]
* Prp40 (129615148): pre-mRNA-processing factor 40 homolog A isoform X1 [K12821]
* 129612657: RNA-binding protein 25-like isoform X1 [K12822]
* 129606975: uncharacterized protein LOC129606975 isoform X1 [K12823; EC 5.6.2.7]
* 129613743: probable ATP-dependent RNA helicase DDX5 [K12823; EC 5.6.2.7]
* 129617408: uncharacterized protein LOC129617408 [K12823; EC 5.6.2.7]
* Rm62 (129617484): ATP-dependent RNA helicase p62 isoform X1 [K12823; EC 5.6.2.7]
* 129617513: uncharacterized protein LOC129617513 [K12823; EC 5.6.2.7]
* 129613436: transcription elongation regulator 1 isoform X1 [K12824]
* 129611023: RNA-binding protein cabeza-like [K13098]
* U2A (129619233): probable U2 small nuclear ribonucleoprotein A' [K11092]
* snf (129608887): U1 small nuclear ribonucleoprotein A [K11094]
* Sf3a1 (129614421): splicing factor 3A subunit 1 [K12825]
* Sf3a2 (129610165): splicing factor 3A subunit 2 [K12826]
* noi (129618754): splicing factor 3A subunit 3 [K12827]
* Sf3b1 (129605358): splicing factor 3B subunit 1 isoform X1 [K12828]
* Sf3b2 (129612435): splicing factor 3B subunit 2 [K12829]
* 129618223: splicing factor 3B subunit 3-like [K12830]
* Sf3b3 (129610268): splicing factor 3B subunit 3 [K12830]
* Spx (129608363): splicing factor 3B subunit 4 [K12831]
* 129617001: splicing factor 3B subunit 4-like [K12831]
* Sf3b5 (129615906): splicing factor 3B subunit 5 [K12832]
* Sf3b6 (129608607): splicing factor 3B subunit 6 [K12833]
* 129616287: uncharacterized protein LOC129616287 [K12833]
* Phf5a (129614798): PHD finger-like domain-containing protein 5A [K12834]
* 129614857: ATP-dependent RNA helicase DDX42 [K12835; EC 5.6.2.7]
* U2af38 (129615334): splicing factor U2af 38 kDa subunit [K12836]
* 129606593: splicing factor U2af 38 kDa subunit-like [K12836]
* U2af50 (129607193): splicing factor U2AF 50 kDa subunit [K12837]
* Spf30 (129611250): survival of motor neuron-related-splicing factor 30 [K12839]
* Spf45 (129615267): splicing factor 45 [K12840]
* scaf6 (129609108): calcium homeostasis endoplasmic reticulum protein [K12841]
* 129607317: U2 snRNP-associated SURP motif-containing protein [K12842]
* 129609152: U6 snRNA-associated Sm-like protein LSm2 [K12621]
* LSm3 (129613985): U6 snRNA-associated Sm-like protein LSm3 [K12622]
* 129612471: uncharacterized protein LOC129612471 [K12623]
* 129615880: U6 snRNA-associated Sm-like protein LSm5 [K12624]
* 129610454: U6 snRNA-associated Sm-like protein LSm6 [K12625]
* LSm7 (129615009): U6 snRNA-associated Sm-like protein LSm7 [K12626]
* 129615303: U6 snRNA-associated Sm-like protein LSm8 [K12627]
* Prp3 (129613440): U4/U6 small nuclear ribonucleoprotein Prp3 [K12843]
* U4-U6-60K (129614273): U4/U6 small nuclear ribonucleoprotein Prp4 [K12662]
* 129616614: U4/U6 small nuclear ribonucleoprotein Prp4-like [K12662]
* 129607447: peptidyl-prolyl cis-trans isomerase H [K09567; EC 5.2.1.8]
* Prp31 (129612796): U4/U6 small nuclear ribonucleoprotein Prp31 [K12844]
* hoip (129616579): NHP2-like protein 1 homolog [K12845]
* ytr (129609069): U4/U6.U5 small nuclear ribonucleoprotein 27 kDa protein [K12846]
* Usp39 (129615905): U4/U6.U5 tri-snRNP-associated protein 2 [K12847]
* 129608280: U4/U6.U5 tri-snRNP-associated protein 1 [K11984]
* 129605848: zinc finger matrin-type protein 2 [K12848]
* Prp38 (129614281): pre-mRNA-splicing factor 38 [K12849]
* 129612658: pre-mRNA-splicing factor 38B [K12850]
* 129609537: 116 kDa U5 small nuclear ribonucleoprotein component [K12852]
* l(3)72Ab (129610239): U5 small nuclear ribonucleoprotein 200 kDa helicase [K12854; EC 5.6.2.6]
* Prp6 (129605327): pre-mRNA-processing factor 6 [K12855]
* 129616953: pre-mRNA-processing factor 6-like [K12855]
* Prp8 (129615674): pre-mRNA-processing-splicing factor 8 [K12856]
* 129617671: LOW QUALITY PROTEIN: pre-mRNA-processing-splicing factor 8-like [K12856]
* 129615210: U5 small nuclear ribonucleoprotein 40 kDa protein [K12857]
* 129607000: probable ATP-dependent RNA helicase DDX23 [K12858; EC 5.6.2.7]
* Dim1 (129615318): thioredoxin-like protein 4A [K12859]
* Prp19 (129616106): pre-mRNA-processing factor 19 [K10599; EC 2.3.2.27]
* Cdc5 (129605164): cell division cycle 5-like protein [K12860]
* BCAS2 (129609647): pre-mRNA-splicing factor SPF27 [K12861]
* Tango4 (129605295): pleiotropic regulator 1 [K12862]
* c12.1 (129619074): protein CWC15 homolog [K12863]
* 129609924: beta-catenin-like protein 1 [K12864]
* 129607233: major heat shock 70 kDa protein Ba isoform X1 [K03283]
* 129618387: LOW QUALITY PROTEIN: heat shock 70 kDa protein-like [K03283]
* 129607543: major heat shock 70 kDa protein Ba-like [K03283]
* 129607544: major heat shock 70 kDa protein Ba-like isoform X1 [K03283]
* 129607578: major heat shock 70 kDa protein Ba-like [K03283]
* Hsc70-2 (129608415): heat shock 70 kDa protein cognate 2 [K03283]
* Hsc70-4 (129613095): heat shock 70 kDa protein cognate 4 [K03283]
* PQBP1 (129609796): polyglutamine-binding protein 1 [K12865]
* 129605518: WW domain-binding protein 11 [K12866]
* Bx42 (129607109): puff-specific protein Bx42 [K06063]
* fand (129614121): pre-mRNA-splicing factor syf1 homolog [K12867]
* 129614205: pre-mRNA-splicing factor Syf2 [K12868]
* crn (129611283): protein crooked neck [K12869]
* 129616186: pre-mRNA-splicing factor ISY1 homolog [K12870]
* Cypl (129613621): peptidyl-prolyl cis-trans isomerase-like 1 [K12733; EC 5.2.1.8]
* cyp33 (129619345): peptidyl-prolyl cis-trans isomerase E [K09564; EC 5.2.1.8]
* 129611885: coiled-coil domain-containing protein 12 [K12871]
* 129614150: pre-mRNA-splicing factor RBM22 [K12872]
* l(1)10Bb (129611278): protein BUD31 homolog [K12873]
* 129617858: protein BUD31 homolog [K12873]
* 129614314: RNA helicase aquarius [K12874]
* Acn (129614846): apoptotic chromatin condensation inducer in the nucleus isoform X1 [K12875]
* 129607843: eukaryotic initiation factor 4A-III [K13025; EC 5.6.2.7]
* tsu (129614376): RNA-binding protein 8A [K12876]
* mago (129609740): protein mago nashi [K12877]
* Hpr1 (129614519): THO complex subunit 1 [K12878]
* tho2 (129615330): THO complex subunit 2 [K12879]
* tex (129605387): THO complex subunit 3 [K12880]
* Ref1 (129612333): THO complex subunit 4 [K12881]
* Cbp80 (129617468): nuclear cap-binding protein subunit 1 [K12882]
* Cbp20 (129608660): nuclear cap-binding protein subunit 2 [K12883]
* 129617619: nuclear cap-binding protein subunit 2B-like [K12883]
* 129608105: heterogeneous nuclear ribonucleoprotein 87F-like [K12741]
* HnRNP-K (129610809): heterogeneous nuclear ribonucleoprotein K isoform X1 [K12886]
* SF2 (129610158): serine/arginine-rich splicing factor 1B [K12890]
* SC35 (129605359): serine/arginine-rich splicing factor 2 [K12891]
* 129608457: serine-arginine protein 55-like isoform X1 [K12893]
* B52 (129614323): serine-arginine protein 55 isoform X1 [K12893]
* x16 (129613068): serine/arginine-rich splicing factor 3 [K12896]
* 129606542: transformer-2 sex-determining protein isoform X1 [K12897]

Name of this pathway: Spliceosome - Condylostylus longicornis
KEGG pathway clon03040
Class: Genetic Information Processing > Transcription
